Fatty acid beta-oxidation in Telluria aromaticivorans

Class: Lipid metabolism. Proteins placed by automatic annotation (unreviewed entries).

Member: 3-hydroxyacyl-CoA dehydrogenase (EC 1.1.1.35). Genes: HGB41_12870 (A0A7Y2JZL7), HGB41_22665 (A0A7Y2K349)
  a (3S)-3-hydroxyacyl-CoA + NAD(+) = a 3-oxoacyl-CoA + NADH + H(+) [RHEA:22432]
